Fatty acid biosynthesis - Nocardioides panacis
KEGG pathway nps00061
Organism: Nocardioides panacis (Prokaryotes > Bacteria > Actinomycetota > Nocardioides)
The steps and any description are KEGG's general ones. This genome's genes are matched to them by orthology.
Class: Metabolism > Lipid metabolism

## Fatty acid biosynthesis, initiation (module M00082, complete in this genome)
1. Acetyl-CoA <=> Malonyl-CoA. ATP + Acetyl-CoA + HCO3- <=> ADP + Orthophosphate + Malonyl-CoA (R00742, EC 6.4.1.2). Catalysed by acetyl-CoA/propionyl-CoA/long-chain acyl-CoA carboxylase, biotin carboxylase, biotin carboxyl carrier protein: KRR39_14820, KRR39_19650; acetyl-CoA/propionyl-CoA carboxylase carboxyl transferase subunit: KRR39_12715.
2. Malonyl-CoA => Malonyl-[acyl-carrier protein]. Malonyl-CoA + Acyl-carrier protein <=> CoA + Malonyl-[acyl-carrier protein] (R01626, EC 2.3.1.39). Catalysed by [acyl-carrier-protein] S-malonyltransferase: KRR39_12695.
3. From the substrate of step 1: Acetyl-CoA => Acetyl-[acyl-carrier protein]. Reaction R01624. No gene is listed for this step.
4. Acetyl-[acyl-carrier protein] + Malonyl-[acyl-carrier protein] => Acetoacetyl-[acp]. Acetyl-[acyl-carrier protein] + Malonyl-[acyl-carrier protein] <=> Acetoacetyl-[acp] + CO2 + Acyl-carrier protein (R04355, EC 2.3.1.179). Catalysed by 3-oxoacyl-[acyl-carrier-protein] synthase II: KRR39_12710.
  Alternative to steps 3-4: Acetyl-CoA + Malonyl-[acyl-carrier protein] => Acetoacetyl-[acp]. Acetyl-CoA + Malonyl-[acyl-carrier protein] <=> Acetoacetyl-[acp] + CoA + CO2 (R10707, EC 2.3.1.180). Catalysed by 3-oxoacyl-[acyl-carrier-protein] synthase III: KRR39_12700.

## Further reactions
  Acetoacetyl-[acp] <=> (3R)-3-Hydroxybutanoyl-[acyl-carrier protein]. (3R)-3-Hydroxybutanoyl-[acyl-carrier protein] + NADP+ <=> Acetoacetyl-[acp] + NADPH + H+ (R04533, EC 1.1.1.100). Catalysed by 3-oxoacyl-[acyl-carrier protein] reductase: KRR39_05070, KRR39_06995, KRR39_07070, KRR39_07605, fabG (KRR39_07645), fabG (KRR39_14120).
  Butyryl-[acp] + Malonyl-[acyl-carrier protein] => 3-Oxohexanoyl-[acp]. Butyryl-[acp] + Malonyl-[acyl-carrier protein] <=> 3-Oxohexanoyl-[acp] + CO2 + Acyl-carrier protein (R04952, EC 2.3.1.179). Catalysed by 3-oxoacyl-[acyl-carrier-protein] synthase II: KRR39_12710.
  3-Oxohexanoyl-[acp] <=> (3R)-3-Hydroxyhexanoyl-[acyl-carrier protein]. (3R)-3-Hydroxyhexanoyl-[acyl-carrier protein] + NADP+ <=> 3-Oxohexanoyl-[acp] + NADPH + H+ (R04953, EC 1.1.1.100). Catalysed by 3-oxoacyl-[acyl-carrier protein] reductase: KRR39_05070, KRR39_06995, KRR39_07070, KRR39_07605, fabG.
  Hexanoyl-[acp] + Malonyl-[acyl-carrier protein] => 3-Oxooctanoyl-[acp]. Hexanoyl-[acp] + Malonyl-[acyl-carrier protein] <=> 3-Oxooctanoyl-[acp] + CO2 + Acyl-carrier protein (R04957, EC 2.3.1.179). Catalysed by 3-oxoacyl-[acyl-carrier-protein] synthase II: KRR39_12710.
  3-Oxooctanoyl-[acp] <=> (3R)-3-Hydroxyoctanoyl-[acyl-carrier protein]. (3R)-3-Hydroxyoctanoyl-[acyl-carrier protein] + NADP+ <=> 3-Oxooctanoyl-[acp] + NADPH + H+ (R04536, EC 1.1.1.100). Catalysed by 3-oxoacyl-[acyl-carrier protein] reductase: KRR39_05070, KRR39_06995, KRR39_07070, KRR39_07605, fabG.
  Octanoyl-[acp] + Malonyl-[acyl-carrier protein] => 3-Oxodecanoyl-[acp]. Octanoyl-[acp] + Malonyl-[acyl-carrier protein] <=> 3-Oxodecanoyl-[acp] + CO2 + Acyl-carrier protein (R04960, EC 2.3.1.179). Catalysed by 3-oxoacyl-[acyl-carrier-protein] synthase II: KRR39_12710.
  3-Oxodecanoyl-[acp] <=> (3R)-3-Hydroxydecanoyl-[acyl-carrier protein]. (3R)-3-Hydroxydecanoyl-[acyl-carrier protein] + NADP+ <=> 3-Oxodecanoyl-[acp] + NADPH (R04534, EC 1.1.1.100). Catalysed by 3-oxoacyl-[acyl-carrier protein] reductase: KRR39_05070, KRR39_06995, KRR39_07070, KRR39_07605, fabG.
  Decanoyl-[acp] + Malonyl-[acyl-carrier protein] => 3-Oxododecanoyl-[acp]. Decanoyl-[acp] + Malonyl-[acyl-carrier protein] <=> 3-Oxododecanoyl-[acp] + CO2 + Acyl-carrier protein (R04963, EC 2.3.1.179). Catalysed by 3-oxoacyl-[acyl-carrier-protein] synthase II: KRR39_12710.
  3-Oxododecanoyl-[acp] <=> (3R)-3-Hydroxydodecanoyl-[acyl-carrier protein]. (3R)-3-Hydroxydodecanoyl-[acyl-carrier protein] + NADP+ <=> 3-Oxododecanoyl-[acp] + NADPH + H+ (R04964, EC 1.1.1.100). Catalysed by 3-oxoacyl-[acyl-carrier protein] reductase: KRR39_05070, KRR39_06995, KRR39_07070, KRR39_07605, fabG.
  Dodecanoyl-[acyl-carrier protein] + Malonyl-[acyl-carrier protein] => 3-Oxotetradecanoyl-[acp]. Dodecanoyl-[acyl-carrier protein] + Malonyl-[acyl-carrier protein] <=> 3-Oxotetradecanoyl-[acp] + CO2 + Acyl-carrier protein (R04726, EC 2.3.1.179). Catalysed by 3-oxoacyl-[acyl-carrier-protein] synthase II: KRR39_12710.
  3-Oxotetradecanoyl-[acp] <=> (3R)-3-Hydroxytetradecanoyl-[acyl-carrier protein]. (3R)-3-Hydroxytetradecanoyl-[acyl-carrier protein] + NADP+ <=> 3-Oxotetradecanoyl-[acp] + NADPH + H+ (R04566, EC 1.1.1.100). Catalysed by 3-oxoacyl-[acyl-carrier protein] reductase: KRR39_05070, KRR39_06995, KRR39_07070, KRR39_07605, fabG.
  Tetradecanoyl-[acp] + Malonyl-[acyl-carrier protein] => 3-Oxohexadecanoyl-[acp]. Tetradecanoyl-[acp] + Malonyl-[acyl-carrier protein] <=> 3-Oxohexadecanoyl-[acp] + CO2 + Acyl-carrier protein (R04968, EC 2.3.1.179). Catalysed by 3-oxoacyl-[acyl-carrier-protein] synthase II: KRR39_12710.
  3-Oxohexadecanoyl-[acp] <=> (3R)-3-Hydroxypalmitoyl-[acyl-carrier protein]. (3R)-3-Hydroxypalmitoyl-[acyl-carrier protein] + NADP+ <=> 3-Oxohexadecanoyl-[acp] + NADPH + H+ (R04543, EC 1.1.1.100). Catalysed by 3-oxoacyl-[acyl-carrier protein] reductase: KRR39_05070, KRR39_06995, KRR39_07070, KRR39_07605, fabG.
  Hexadecanoic acid => Palmitoyl-CoA. ATP + Hexadecanoic acid + CoA <=> AMP + Palmitoyl-CoA + Diphosphate (R01280, EC 6.2.1.3). Catalysed by long-chain-fatty-acid---CoA ligase: KRR39_01150, KRR39_12115, KRR39_13175, KRR39_17135, KRR39_22785.
  Acyl-[acyl-carrier protein] + Malonyl-[acyl-carrier protein] => 3-Oxoacyl-[acyl-carrier protein]. Acyl-[acyl-carrier protein] + Malonyl-[acyl-carrier protein] <=> 3-Oxoacyl-[acyl-carrier protein] + CO2 + Acyl-carrier protein (R02768, EC 2.3.1.179). Catalysed by 3-oxoacyl-[acyl-carrier-protein] synthase II: KRR39_12710.
  3-Oxoacyl-[acyl-carrier protein] <=> (3R)-3-Hydroxyacyl-[acyl-carrier protein]. (3R)-3-Hydroxyacyl-[acyl-carrier protein] + NADP+ <=> 3-Oxoacyl-[acyl-carrier protein] + NADPH + H+ (R02767, EC 1.1.1.100). Catalysed by 3-oxoacyl-[acyl-carrier protein] reductase: KRR39_05070, KRR39_06995, KRR39_07070, KRR39_07605, fabG.
  Hexadecanoyl-[acp] + Malonyl-[acyl-carrier protein] => 3-Oxostearoyl-[acp]. Hexadecanoyl-[acp] + Malonyl-[acyl-carrier protein] <=> 3-Oxostearoyl-[acp] + Acyl-carrier protein + CO2 (R07762, EC 2.3.1.179). Catalysed by 3-oxoacyl-[acyl-carrier-protein] synthase II: KRR39_12710.
  3-Oxostearoyl-[acp] <=> (3R)-3-Hydroxyoctadecanoyl-[acyl-carrier protein]. 3-Oxostearoyl-[acp] + NADPH + H+ <=> (3R)-3-Hydroxyoctadecanoyl-[acyl-carrier protein] + NADP+ (R07763, EC 1.1.1.100). Catalysed by 3-oxoacyl-[acyl-carrier protein] reductase: KRR39_05070, KRR39_06995, KRR39_07070, KRR39_07605, fabG.
  Long-chain fatty acid => Long-chain acyl-CoA. ATP + Long-chain fatty acid + CoA <=> AMP + Diphosphate + Long-chain acyl-CoA (R00390, EC 6.2.1.3). Catalysed by long-chain-fatty-acid---CoA ligase: KRR39_01150, KRR39_12115, KRR39_13175, KRR39_17135, KRR39_22785.

## Other genes on the map
  KRR39_12705: acyl carrier protein [K02078]

## Modules complete in this genome
  beta-Oxidation, acyl-CoA synthesis (M00086)
  Fatty acid biosynthesis, initiation (M00082)
